Tetrahydrofolate interconversion in Marinilabilia salmonicolor

Class: One-carbon metabolism. Proteins placed by automatic annotation (unreviewed entries).

Member: glycine hydroxymethyltransferase (EC 2.1.2.1). Genes: glyA (DFO77_13910, A0A2T0XP49)
  (6R)-5,10-methylene-5,6,7,8-tetrahydrofolate + glycine + H2O = (6S)-5,6,7,8-tetrahydrofolate + L-serine [RHEA:15481]
Member: methylenetetrahydrofolate reductase (NADH) (EC 1.5.1.54); methylenetetrahydrofolate reductase [NAD(P)H] (EC 1.5.1.20). Genes: DFO77_101234 (A0A2T0XSV4)
  (6S)-5-methyl-5,6,7,8-tetrahydrofolate + NAD(+) = (6R)-5,10-methylene-5,6,7,8-tetrahydrofolate + NADH + H(+) [RHEA:19821]
Member: formate--tetrahydrofolate ligase (EC 6.3.4.3). Genes: fhs (DFO77_11788, A0A368US86)
  (6S)-5,6,7,8-tetrahydrofolate + formate + ATP = (6R)-10-formyltetrahydrofolate + ADP + phosphate [RHEA:20221]
Member: methylenetetrahydrofolate dehydrogenase (NADP(+)) (EC 1.5.1.5); methenyltetrahydrofolate cyclohydrolase (EC 3.5.4.9). Genes: folD (DFO77_112115, A0A2T0XQ38)
  (6R)-5,10-methylene-5,6,7,8-tetrahydrofolate + NADP(+) = (6R)-5,10-methenyltetrahydrofolate + NADPH [RHEA:22812]
  (6R)-5,10-methenyltetrahydrofolate + H2O = (6R)-10-formyltetrahydrofolate + H(+) [RHEA:23700]
